Regulon: 18196 targets
Species: Selaginella moellendorffii
Database: PlantRegMap
Method: promoter scan with the factor's binding motif, no further support

Genes with the motif in their promoter (347):
100169, 101166, 101250, 101455, 102824, 105500, 105853, 107777, 107884, 109248, 110508, 11292, 112999, 115634, 116301, 118734, 119913, 120943, 121015, 121160, 121532, 122499, 122648, 122863, 125920,
126863, 127827, 136749, 137860, 138345, 139027, 142432, 142633, 144295, 145836, 149722, 154869, 159477, 160724, 165451, 165477, 166276, 172051, 174037, 177574, 17767, 183227, 19168, 19183, 19267,
19289, 19745, 2049, 228505, 230239, 230282, 231344, 231569, 231593, 233315, 233670, 235975, 236556, 266585, 267738, 268640, 269521, 270397, 270937, 271191, 271409, 271925, 29236, 31619, 31903,
3309, 36005, 402142, 402594, 402777, 402877, 402946, 402971, 402996, 403004, 403006, 403248, 403273, 403458, 403462, 403990, 404053, 404138, 404156, 404199, 404248, 404331, 404471, 404501, 404615,
404690, 404848, 404991, 405123, 405432, 405550, 405724, 405800, 405958, 406269, 406467, 406619, 406873, 406874, 407020, 407197, 407198, 407386, 407611, 407673, 408106, 408737, 408975, 409068, 409077,
409272, 409411, 409966, 409995, 410057, 410197, 410203, 410258, 410445, 410487, 410931, 411118, 411340, 411676, 411693, 411770, 412250, 412251, 412359, 412711, 412856, 413120, 413153, 413186, 413222,
413756, 413881, 413906, 413916, 413956, 414052, 414060, 414063, 414177, 414237, 414240, 414550, 414636, 414661, 414681, 414804, 414839, 414948, 415113, 415247, 415666, 415834, 416419, 416774, 416820,
417354, 417418, 417462, 417520, 417575, 417672, 418242, 418304, 418321, 418500, 418552, 418734, 418926, 418927, 419094, 419167, 419214, 419813, 419870, 420196, 420212, 420634, 420944, 420947, 421085,
421321, 421495, 421941, 422166, 422464, 422913, 422988, 423213, 423531, 423699, 423866, 423876, 423915, 423927, 424512, 424565, 424595, 424757, 424866, 425020, 425051, 425086, 425339, 425344, 425350,
425854, 425856, 426365, 426367, 427015, 427082, 427260, 427618, 427742, 427905, 428025, 428694, 429424, 429498, 429503, 429770, 429990, 430240, 430273, 430276, 430318, 430413, 430510, 430676, 430713,
430805, 430897, 431126, 431160, 431751, 431933, 432215, 437348, 437359, 437414, 438090, 438363, 438600, 439156, 439188, 439207, 440311, 440592, 440923, 441295, 441660, 441708, 442417, 442892, 443348,
444118, 444121, 444300, 444340, 444692, 445088, 445427, 445573, 446050, 446343, 446658, 447409, 4672, 541, 54556, 5625, 59158, 60593, 6219, 6561, 71092, 71806, 73116, 73117, 73481,
74208, 74209, 74394, 74506, 74641, 76109, 76214, 76616, 77039, 77366, 77552, 77859, 77866, 78058, 78325, 78440, 78782, 79628, 79756, 80009, 80012, 80357, 80851, 81136, 81471,
83579, 84280, 85351, 85926, 86151, 88146, 89075, 89846, 90349, 91052, 91081, 91756, 92732, 93174, 95409, 95435, 95704, 96575, 96729, 98890, 98949, 99647
